# Glutathione metabolism - Peptostreptococcus anaerobius
KEGG pathway panb00480
Organism: Peptostreptococcus anaerobius (Prokaryotes > Bacteria > Clostridia > Peptostreptococcus)
The steps and any description are KEGG's general ones. This genome's genes are matched to them by orthology.
Only part of this genome's gene assignments is listed here.
Class: Metabolism > Metabolism of other amino acids

## Reactions
NADP+ => NADPH. 6-Phospho-D-gluconate + NADP+ <=> D-Ribulose 5-phosphate + CO2 + NADPH + H+ (R01528, EC 1.1.1.44). Catalysed by 6-phosphogluconate dehydrogenase: gnd (M1L67_00475).
NADP+ => NADPH. beta-D-Glucose 6-phosphate + NADP+ <=> D-Glucono-1,5-lactone 6-phosphate + NADPH + H+ (R02736, EC 1.1.1.363, 1.1.1.49). Catalysed by glucose-6-phosphate 1-dehydrogenase: zwf (M1L67_00480).
